Chlorocyclohexane and chlorobenzene degradation - Gloeocapsopsis dulcis
KEGG pathway gdu00361
Organism: Gloeocapsopsis dulcis (Prokaryotes > Bacteria > Cyanobacteriota > Gloeocapsopsis)
Genes are placed on KEGG's reference pathway by orthology. The organism may not use every step.
Class: Metabolism > Xenobiotics biodegradation and metabolism

Reactions:
  2,5-Dichloro-carboxymethylenebut-2-en-4-olide => 2,5-Dichloro-4-oxohex-2-enedioate. 2,5-Dichloro-carboxymethylenebut-2-en-4-olide + H2O <=> 2,5-Dichloro-4-oxohex-2-enedioate (R06835, EC 3.1.1.45). Catalysed by carboxymethylenebutenolidase: P0S91_11185, P0S91_26880, P0S91_06065.
  Chloroacetic acid => Glycolate. Chloroacetic acid + H2O <=> Glycolate + Hydrochloric acid (R05287, EC 3.8.1.2). Catalysed by 2-haloacid dehalogenase: P0S91_20080, P0S91_26750.
  cis-2-Chloro-4-carboxymethylenebut-2-en-1,4-olide => 2-Chloromaleylacetate. cis-2-Chloro-4-carboxymethylenebut-2-en-1,4-olide + H2O <=> 2-Chloromaleylacetate (R05511, EC 3.1.1.45). Catalysed by carboxymethylenebutenolidase: P0S91_11185, P0S91_26880, P0S91_06065.
  trans-4-Carboxymethylenebut-2-en-4-olide => 2-Maleylacetate. trans-4-Carboxymethylenebut-2-en-4-olide + H2O <=> 2-Maleylacetate (R06838, EC 3.1.1.45). Catalysed by carboxymethylenebutenolidase: P0S91_11185, P0S91_26880, P0S91_06065.
  cis-4-Carboxymethylenebut-2-en-4-olide => 2-Maleylacetate. cis-4-Carboxymethylenebut-2-en-4-olide + H2O <=> 2-Maleylacetate (R03893, EC 3.1.1.45). Catalysed by carboxymethylenebutenolidase: P0S91_11185, P0S91_26880, P0S91_06065.
  Protoanemonin => cis-Acetylacrylate. Protoanemonin + H2O <=> cis-Acetylacrylate (R05510, EC 3.1.1.45). Catalysed by carboxymethylenebutenolidase: P0S91_11185, P0S91_26880, P0S91_06065.
  2,3,5-Trichlorodienelactone => 2,3,5-Trichloromaleylacetate. 2,3,5-Trichlorodienelactone + H2O <=> 2,3,5-Trichloromaleylacetate (R09136, EC 3.1.1.45). Catalysed by carboxymethylenebutenolidase: P0S91_11185, P0S91_26880, P0S91_06065.

Compounds on the reference map, across all species:
CO2; Succinate; Catechol; Phenol; Glycolate; Hydroquinone; 2-Hydroxymuconate semialdehyde; Benzene; 4-Chlorophenol; 2-Maleylacetate; 4-Chlorocatechol; Pentachlorophenol; 2,4-Dichlorophenol; Benzene-1,2,4-triol; 3,5-Dichlorocatechol; Tetrachlorohydroquinone; 2-Chloro-cis,cis-muconate; 3-Chloro-cis,cis-muconate; 2,4-Dichlorophenoxyacetate; 2,4-Dichloro-cis,cis-muconate; cis-1,2-Dihydrobenzene-1,2-diol; cis-4-Carboxymethylenebut-2-en-4-olide; 2-Chloro-2,5-dihydro-5-oxofuran-2-acetate; cis-2-Chloro-4-carboxymethylenebut-2-en-1,4-olide; trans-2-Chloro-4-carboxymethylenebut-2-en-1,4-olide; 3-Chlorocatechol; 6-Chlorobenzene-1,2,4-triol; 2-Chloromaleylacetate; 1,2,4-Trichlorobenzene; gamma-Pentachlorocyclohexene; 1,3,4,6-Tetrachloro-1,4-cyclohexadiene; 2,4,5-Trichloro-2,5-cyclohexadiene-1-ol; 2,5-Dichloro-2,5-cyclohexadiene-1,4-diol; 2,5-Dichlorohydroquinone; Chlorohydroquinone; 2,5-Dichlorophenol; cis,cis-4-Hydroxymuconic semialdehyde; Chloroacetic acid; beta-1,2,3,4,5,6-Hexachlorocyclohexane; delta-3,4,5,6-Tetrachlorocyclohexene; Chlorobenzene; Lindane; 4-Chlorophenoxyacetate; 5-Chloro-2-hydroxymuconic semialdehyde; Protoanemonin; cis-Acetylacrylate; 1,4-Dichlorobenzene; 3,6-Dichloro-cis-1,2-dihydroxycyclohexa-3,5-diene; 3,6-Dichlorocatechol; 2,5-Dichloro-cis,cis-muconate; 2,6-Dichlorophenol; 2,6-Dichlorohydroquinone; 2,4,6-Trichlorophenol; 2,3,6-Trichlorohydroquinone; 2,4,5-Trichlorophenoxyacetic acid; 2,4,5-Trichlorophenol; 5-Chloro-1,2,4-trihydroxybenzene; 2-Hydroxy-1,4-benzoquinone; 5,6-Dichloro-1,3-cyclohexadiene; 3,4,6-Trichlorocatechol; 3,4,6-Trichloro-cis-1,2-dihydroxycyclohexa-3,5-diene; 2,3,5-Trichloro-cis,cis-muconate; 2,5-Dichloro-carboxymethylenebut-2-en-4-olide; 2,5-Dichloro-4-oxohex-2-enedioate; 2-Chloro-3-oxoadipate; 3-Chloro-cis-1,2-dihydroxycyclohexa-3,5-diene; trans-4-Carboxymethylenebut-2-en-4-olide; 2,4-Dichloroaniline; 4-Chloroaniline; beta-2,3,4,5,6-Pentachlorocyclohexanol; beta-2,3,5,6-Tetrachloro-1,4-cyclohexanediol; 3-Chloro-2-hydroxymuconic semialdehyde; 1,2,3,4-Tetrachlorobenzene; cis-Chlorobenzene dihydrodiol; Tetrachlorocatechol; Tetrachloro-cis,cis-muconate; 2,3,5-Trichlorodienelactone; 2,3,5-Trichloromaleylacetate; 2,4-Dichloro-3-oxoadipate; Chloranil; 2,6-Dichloro-p-benzoquinone; 2,5-Dichloro-p-benzoquinone; 5-Chloro-2-hydroxy-p-benzoquinone

Related pathways:
  Citrate cycle (TCA cycle); Benzoate degradation; Glyoxylate and dicarboxylate metabolism
